pyrimidine ribonucleotides interconversion

Organism: Arabidopsis thaliana Ler
Source: LerCyc enzyme list, placed on PMN pathways by enzyme name (computationally predicted pathway/genome database)

Steps:
1. 2 H2O + UTP => 2 H+ + 2 phosphate + UMP (EC 3.6.1.5; RXN-12199)
   no enzyme is linked to this step in the database
   follows step 5
2. UDP + H2O => phosphate + UMP + H+ (EC 3.6.1.6; RXN-12197)
   no enzyme is linked to this step in the database
   follows step 3
3. ATP + UMP => ADP + UDP (EC 2.7.4.22, 2.7.4.14; RXN-12002)
   enzyme: UMP kinase, encoded by GENE-AXX17_AT3G19840, GENE-AXX17_AT3G09730, GENE-AXX17_AT4G29190, GENE-AXX17_AT5G26420, GENE-AXX17_AT3G54590
   follows step 1
4. H2O + UTP => H+ + phosphate + UDP (EC 3.6.1.15; RXN-12196)
   no enzyme is linked to this step in the database
   follows step 5
5. ATP + UDP => ADP + UTP (EC 2.7.4.6; UDPKIN-RXN)
   no enzyme is linked to this step in the database
   follows step 3
6. ATP + UTP + L-glutamine + H2O => 2 H+ + ADP + phosphate + CTP + L-glutamate (EC 6.3.4.2; CTPSYN-RXN)
   enzyme: CTP synthetase, encoded by GENE-AXX17_AT1G31380, GENE-AXX17_AT2G31450, GENE-AXX17_AT4G02700, GENE-AXX17_AT3G12710, GENE-AXX17_AT4G23790
7. H2O + CTP => H+ + phosphate + CDP (EC 3.6.1.15; RXN-12195)
   no enzyme is linked to this step in the database
8. ADP + CTP => ATP + CDP (EC 2.7.4.6; CDPKIN-RXN)
   no enzyme is linked to this step in the database
   follows step 6
9. CDP + H2O => phosphate + CMP + H+ (EC 3.6.1.6; RXN-12198)
   no enzyme is linked to this step in the database
   follows step 7, 11
10. 2 H2O + CTP => 2 H+ + 2 phosphate + CMP (EC 3.6.1.5; RXN-12200)
   no enzyme is linked to this step in the database
   follows step 6
11. ATP + CMP <=> ADP + CDP (EC 2.7.4.14, 2.7.4.25; RXN-11832)
   enzyme: CMP kinase, encoded by GENE-AXX17_AT4G29190, GENE-AXX17_AT5G26420, GENE-AXX17_AT3G54590
   follows step 9

Genes (10): GENE-AXX17_AT3G19840, GENE-AXX17_AT3G09730, GENE-AXX17_AT4G29190, GENE-AXX17_AT5G26420, GENE-AXX17_AT3G54590, GENE-AXX17_AT1G31380, GENE-AXX17_AT2G31450, GENE-AXX17_AT4G02700, GENE-AXX17_AT3G12710, GENE-AXX17_AT4G23790

Identifier: PWY-5687
Synonyms: pyrimidine biosynthesis
Pathway class: Pyrimidine Nucleotide Biosynthesis
Linked pathways: UMP -> UMP biosynthesis I

Summary (from the reference record of this pathway):
General Background Pyrimidine and purine nucleotides represent fundamental compounds central to both primary metabolism and many aspects of secondary plant metabolism. Involved in many cellular processes, pyrimidines are considered of vital importance for growth, development and reproduction [PMID 16669783, 9576794]. The de novo biosynthesis of pyrimidine ribonucleotides gives rise to uridine-5'-phosphate (UMP) from which all other pyrimidines within the cell are derived. Further phosphotransfer and nucleotide modification reactions (illustrated in this pathway) convert the monophosphate to diphosphate and triphosphate nucleotides. UDP is of special importance as it serves as a glycosyl carrier in a plethora of reactions involved in many primary and secondary metabolism pathways. About This Pathway The pyrimidine nucleotide metabolism enclosing phosphotransfer and nucleotide modification routes appears to connect to a network of interacting metabolic pathways involved in growth and development which is not well understood [PMID 15561724]. The first enzyme of the pathway, uridylate kinase, catalyzes the phosphorylation of UMP to form UDP. The enzyme from plants catalyzes both the formation of UDP and CDP from their corresponding monophosphates, and was thus named UMP/CMP kinase [PMID 15604701]. The conserved glycine-rich sequence GGPG(S/A)GK, a hallmark for all eukaryotic monophosphokinases [PMID 17143579], has been found of significant importance for ATP binding and enzyme catalysis [PMID 1303803]. The next enzyme in the pathway, nucleoside diphosphate kinase (NDK), catalyzes a reaction in which the terminal phosphate of a nucleoside-triphosphate is transferred to a nucleoside-diphosphate - in this case, the transfer of a phosphate from ATP to UDP, forming UTP. The enzyme has a broad substrate specificity, and is involved in the biosynthesis of several nucleoside-triphosphates, including formation of CTP from CDP. In Arabidopsis thaliana the enzyme is encoded by a small gene family and has been demonstrated to mediate polar auxin transport in plants [PMID 15927941] and interact with other proteins conferring stress tolerance [PMID 12506203]. Interconversion between thymidine and cytidine nucleosides is made possible by the glutamine (or ammonia)-dependnet enzyme CTP synthetase.
